A KEGG organism pathway
Organism: Guillardia theta (Eukaryotes > Protists > other Eukaryota > Cryptomonads)
Projected from a reference pathway through KEGG orthologs, so not all of it need apply to this organism.

Genes:
GUITHDRAFT_122176: 26S proteasome regulatory complex, subunit RPN3 [K03033]
GUITHDRAFT_144371: hypothetical protein [K06693]
GUITHDRAFT_151704: hypothetical protein [K06693]
GUITHDRAFT_175559: 26S proteasome regulatory complex, subunit RPN5 [K03035]
GUITHDRAFT_109866: 26S proteasome regulatory complex, subunit RPN6 [K03036]
GUITHDRAFT_175560: 26S proteasome regulatory complex, subunit RPN7 [K03037]
GUITHDRAFT_139265: 26S proteasome regulatory complex, subunit RPN8/PSMD7 [K03038]
GUITHDRAFT_98782: 26S proteasome regulatory complex, subunit RPN9 [K03039]
GUITHDRAFT_64408: 26S proteasome regulatory complex, subunit RPN11 [K03030]
GUITHDRAFT_88703: 26S proteasome regulatory complex, subunit RPN12 [K03031]
GUITHDRAFT_109439: hypothetical protein [K10881]
GUITHDRAFT_72981: hypothetical protein [K10881]
GUITHDRAFT_152564: 26S proteasome regulatory complex, subunit RPN10 [K03029]
GUITHDRAFT_84740: 26S proteasome regulatory complex, subunit RPN10 [K03029]
GUITHDRAFT_160723: 26S proteasome regulatory complex, subunit RPN1 [K03028]
GUITHDRAFT_161531: 26S proteasome regulatory complex, subunit RPN2 [K03032]
GUITHDRAFT_39767: hypothetical protein [K06691]
GUITHDRAFT_77823: hypothetical protein [K06691]
GUITHDRAFT_97063: 26S proteasome regulatory complex, subunit RPT1 [K03061]
GUITHDRAFT_175557: 26S proteasome regulatory complex, ATPase RPT2 [K03062]
GUITHDRAFT_162713: 26S proteasome regulatory complex, ATPase RPT6 [K03066]
GUITHDRAFT_154199: 26S proteasome regulatory complex, ATPase RPT4 [K03064]
GUITHDRAFT_159396: 26S proteasome regulatory complex, ATPase RPT5 [K03065]
GUITHDRAFT_70091: 26S proteasome regulatory complex, ATPase RPT3 [K03063]
GUITHDRAFT_200142: proteasome activator complex subunit [K06698]
GUITHDRAFT_101534: hypothetical protein [K06699]
GUITHDRAFT_102411: hypothetical protein [K06699]
GUITHDRAFT_159083: 20S proteasome subunit alpha type 6 [K02730; EC 3.4.25.1]
GUITHDRAFT_95885: proteasome subunit alpha type 2 [K02726; EC 3.4.25.1]
GUITHDRAFT_159701: proteasome subunit alpha type 4 [K02728; EC 3.4.25.1]
GUITHDRAFT_120764: 20S proteasome subunit alpha type 7 [K02731; EC 3.4.25.1]
GUITHDRAFT_136636: 20S proteasome subunit alpha type 7 [K02731; EC 3.4.25.1]
GUITHDRAFT_155595: proteasome subunit alpha type 5 [K02729; EC 3.4.25.1]
GUITHDRAFT_150684: 20S proteasome subunit alpha type 1 [K02725; EC 3.4.25.1]
GUITHDRAFT_86912: 20S proteasome subunit alpha type 3 [K02727; EC 3.4.25.1]
GUITHDRAFT_154564: 20S proteasome subunit beta type 6 [K02738; EC 3.4.25.1]
GUITHDRAFT_175558: 20S proteasome subunit beta type 7 [K02739; EC 3.4.25.1]
GUITHDRAFT_98793: proteasome subunit beta type 3 [K02735; EC 3.4.25.1]
GUITHDRAFT_166717: 20S proteasome subunit beta type 2 [K02734; EC 3.4.25.1]
GUITHDRAFT_154814: 20S proteasome subunit beta type 5 [K02737; EC 3.4.25.1]
GUITHDRAFT_151006: 20S proteasome subunit beta type 1 [K02732; EC 3.4.25.1]
GUITHDRAFT_93540: 20S proteasome subunit beta type 4 [K02736; EC 3.4.25.1]
GUITHDRAFT_121854: hypothetical protein [K06700]
GUITHDRAFT_156264: hypothetical protein [K11599]

The pathway described above: Proteasome - Guillardia theta
KEGG pathway gtt03050
Class: Genetic Information Processing > Folding, sorting and degradation
